LPS O-antigen biosynthesis in Vibrio hangzhouensis

Class: Bacterial outer membrane biogenesis. Proteins placed by automatic annotation (unreviewed entries).

Member: dTDP-4-dehydrorhamnose reductase (EC 1.1.1.133). Genes: SAMN04488244_12826 (A0A1H6BZR2)
  dTDP-beta-L-rhamnose + NADP(+) = dTDP-4-dehydro-beta-L-rhamnose + NADPH + H(+) [RHEA:21796]
Member: UDP-N-acetylglucosamine--undecaprenyl-phosphate N-acetylglucosaminephosphotransferase (EC 2.7.8.33). Genes: wecA (SAMN04488244_12822, A0A1H6C193)
  di-trans,octa-cis-undecaprenyl phosphate + UDP-N-acetyl-alpha-D-glucosamine = N-acetyl-alpha-D-glucosaminyl-di-trans,octa-cis-undecaprenyl diphosphate + UMP [RHEA:28090]
